5-phospho-alpha-D-ribose 1-diphosphate biosynthesis in Vagococcus lutrae LBD1

Class: Metabolic intermediate biosynthesis. Proteins placed by automatic annotation (unreviewed entries).

Sub-pathway: 5-phospho-alpha-D-ribose 1-diphosphate from D-ribose 5-phosphate (route I)
Step 1 of 1: ribose-phosphate diphosphokinase (EC 2.7.6.1). Genes: prs (T233_00509, V6QCQ3)
  D-ribose 5-phosphate + ATP = 5-phospho-alpha-D-ribose 1-diphosphate + AMP + H(+) [RHEA:15609]

Not placed at a step:
Member: phosphopentomutase (EC 5.4.2.7). Genes: deoB (T233_01645, V6Q356)
  2-deoxy-alpha-D-ribose 1-phosphate = 2-deoxy-D-ribose 5-phosphate [RHEA:27658]
  alpha-D-ribose 1-phosphate = D-ribose 5-phosphate [RHEA:18793]
